Organism: Thiohalocapsa marina. Proteins placed by automatic annotation (unreviewed entries).

Sub-pathway: (S)-dihydroorotate from bicarbonate
Step 1 of 3: carbamoyl-phosphate synthase (glutamine-hydrolyzing) (EC 6.3.5.5); glutaminase (EC 3.5.1.2). Genes: carA (F2Q65_08130, A0A5M8FL62)
  hydrogencarbonate + L-glutamine + 2 ATP + H2O = carbamoyl phosphate + L-glutamate + 2 ADP + phosphate + 2 H(+) [RHEA:18633]
  L-glutamine + H2O = L-glutamate + NH4(+) [RHEA:15889]
Step 1 of 3: carbamoyl-phosphate synthase (glutamine-hydrolyzing) (EC 6.3.5.5); carbamoyl-phosphate synthase (ammonia) (EC 6.3.4.16). Genes: carB (F2Q65_08125, A0A5M8FSR0)
  hydrogencarbonate + L-glutamine + 2 ATP + H2O = carbamoyl phosphate + L-glutamate + 2 ADP + phosphate + 2 H(+) [RHEA:18633]
  hydrogencarbonate + NH4(+) + 2 ATP = carbamoyl phosphate + 2 ADP + phosphate + 2 H(+) [RHEA:18029]
Step 2 of 3: aspartate carbamoyltransferase (EC 2.1.3.2). Genes: pyrB (F2Q65_08865, A0A5M8FKE4)
  carbamoyl phosphate + L-aspartate = N-carbamoyl-L-aspartate + phosphate + H(+) [RHEA:20013]

Sub-pathway: orotate from (S)-dihydroorotate (quinone route)
Step 1 of 1: dihydroorotate dehydrogenase (quinone) (EC 1.3.5.2). Genes: pyrD (F2Q65_13595, A0A5M8FLV4)
  (S)-dihydroorotate + a quinone = orotate + a quinol [RHEA:30187]

Sub-pathway: UMP from orotate
Step 1 of 2: orotate phosphoribosyltransferase (EC 2.4.2.10). Genes: pyrE (F2Q65_09435, A0A5M8FQ68)
  orotidine 5'-phosphate + diphosphate = orotate + 5-phospho-alpha-D-ribose 1-diphosphate [RHEA:10380]
Step 2 of 2: orotidine-5'-phosphate decarboxylase (EC 4.1.1.23). Genes: pyrF (F2Q65_08155, A0A5M8FLD8)
  orotidine 5'-phosphate + H(+) = UMP + CO2 [RHEA:11596]

Not placed at a step:
Other members. Genes: F2Q65_01205 (A0A5M8FVU9)

Pathway: UMP biosynthesis via de novo pathway (pyrimidine metabolism) in Thiohalocapsa marina.
